# Cell division > cytokinesis > cell-plate formation > SNARE cell-plate vesicle fusion complex

Organism: Spirodela polyrhiza
Source: MapMan bin assignment (MapMan store resource 545)

Cell division > cytokinesis > cell-plate formation > SNARE cell-plate vesicle fusion complex > Qa-SNARE component KNOLLE (1):
- spipo9g0044000

Cell division > cytokinesis > cell-plate formation > SNARE cell-plate vesicle fusion complex > Qb-SNARE component NPSN11 (1):
- spipo11g0015200

Cell division > cytokinesis > cell-plate formation > SNARE cell-plate vesicle fusion complex > Qc-SNARE component SYP71 (2):
spipo21g0031700, spipo8g0039100

Cell division > cytokinesis > cell-plate formation > SNARE cell-plate vesicle fusion complex > R-SNARE component VAMP721/VAMP722 (6):
spipo13g0003200, spipo8g0066900, spipo25g0001400, spipo3g0038000, spipo18g0034800, spipo9g0038000

Identifier: 13.4.2.3
Parent bin: Cell division > cytokinesis > cell-plate formation
Child terms with annotated genes: Cell division > cytokinesis > cell-plate formation > SNARE cell-plate vesicle fusion complex > Qa-SNARE component KNOLLE (1); Cell division > cytokinesis > cell-plate formation > SNARE cell-plate vesicle fusion complex > Qb-SNARE component NPSN11 (1); Cell division > cytokinesis > cell-plate formation > SNARE cell-plate vesicle fusion complex > Qc-SNARE component SYP71 (2); Cell division > cytokinesis > cell-plate formation > SNARE cell-plate vesicle fusion complex > R-SNARE component VAMP721/VAMP722 (6)
